Organism: Nitratireductor mangrovi. Proteins placed by automatic annotation (unreviewed entries).

Sub-pathway: 2-dehydro-3-deoxy-D-gluconate from pectin
Step 4 of 5: 5-dehydro-4-deoxy-D-glucuronate isomerase (EC 5.3.1.17). Genes: kduI (FQ775_04550, A0A5B8KVW8)
  5-dehydro-4-deoxy-D-glucuronate = 3-deoxy-D-glycero-2,5-hexodiulosonate [RHEA:23896]

Pathway: pectin degradation (glycan metabolism) in Nitratireductor mangrovi.
